# Protein homeostasis > ubiquitin-proteasome system > ubiquitin-fold protein deconjugation > ubiquitin deconjugation > OTU deubiquitinase activities > deubiquitinase (OTU2)

Organism: Citrus clementina
Source: MapMan bin assignment (PLAZA 5.0)

Genes assigned to this bin (1):
- LOC18055084 (ubiquitin thioesterase OTU1)

Identifier: 19.2.3.1.2.2
Parent bin: Protein homeostasis > ubiquitin-proteasome system > ubiquitin-fold protein deconjugation > ubiquitin deconjugation > OTU deubiquitinase activities
